MapMan bin: RNA processing > RNA 3'-end processing > mRNA polyadenylation > Cleavage and Polyadenylation Specificity Factor (CPSF) complex
Species: Solanum lycopersicum
Database: MapMan bin assignment (PLAZA 5.0)
Identifier: 16.3.1.2
Parent bin: RNA processing > RNA 3'-end processing > mRNA polyadenylation
Child terms with annotated genes: RNA processing > RNA 3'-end processing > mRNA polyadenylation > Cleavage and Polyadenylation Specificity Factor (CPSF) complex > component CPSF160/Yhh1 (1); RNA processing > RNA 3'-end processing > mRNA polyadenylation > Cleavage and Polyadenylation Specificity Factor (CPSF) complex > phosphatase component Ssu72 (1); RNA processing > RNA 3'-end processing > mRNA polyadenylation > Cleavage and Polyadenylation Specificity Factor (CPSF) complex > component CPSF100/Ydh1 (1); RNA processing > RNA 3'-end processing > mRNA polyadenylation > Cleavage and Polyadenylation Specificity Factor (CPSF) complex > nuclease component CPSF73-I (1); RNA processing > RNA 3'-end processing > mRNA polyadenylation > Cleavage and Polyadenylation Specificity Factor (CPSF) complex > nuclease component CPSF73-II (1); RNA processing > RNA 3'-end processing > mRNA polyadenylation > Cleavage and Polyadenylation Specificity Factor (CPSF) complex > component CPSF30/Yth1 (2); RNA processing > RNA 3'-end processing > mRNA polyadenylation > Cleavage and Polyadenylation Specificity Factor (CPSF) complex > component Fip1 (1); RNA processing > RNA 3'-end processing > mRNA polyadenylation > Cleavage and Polyadenylation Specificity Factor (CPSF) complex > component Pfs2/FY (1); RNA processing > RNA 3'-end processing > mRNA polyadenylation > Cleavage and Polyadenylation Specificity Factor (CPSF) complex > ubiquitin ligase component PQT3/MPE1 (3); RNA processing > RNA 3'-end processing > mRNA polyadenylation > Cleavage and Polyadenylation Specificity Factor (CPSF) complex > component Symplekin/Pta1 (4)

RNA processing > RNA 3'-end processing > mRNA polyadenylation > Cleavage and Polyadenylation Specificity Factor (CPSF) complex > component CPSF160/Yhh1 (1):
Solyc03g007100.3

RNA processing > RNA 3'-end processing > mRNA polyadenylation > Cleavage and Polyadenylation Specificity Factor (CPSF) complex > phosphatase component Ssu72 (1):
LOC101248465

RNA processing > RNA 3'-end processing > mRNA polyadenylation > Cleavage and Polyadenylation Specificity Factor (CPSF) complex > component CPSF100/Ydh1 (1):
- LOC101254167 (cleavage and polyadenylation specificity factor subunit 2)

RNA processing > RNA 3'-end processing > mRNA polyadenylation > Cleavage and Polyadenylation Specificity Factor (CPSF) complex > nuclease component CPSF73-I (1):
LOC101265747

RNA processing > RNA 3'-end processing > mRNA polyadenylation > Cleavage and Polyadenylation Specificity Factor (CPSF) complex > nuclease component CPSF73-II (1):
Solyc04g008030.2

RNA processing > RNA 3'-end processing > mRNA polyadenylation > Cleavage and Polyadenylation Specificity Factor (CPSF) complex > component CPSF30/Yth1 (2):
LOC101254355, LOC101263950

RNA processing > RNA 3'-end processing > mRNA polyadenylation > Cleavage and Polyadenylation Specificity Factor (CPSF) complex > component Fip1 (1):
- LOC101261244 (FIP1[V]-like protein)

RNA processing > RNA 3'-end processing > mRNA polyadenylation > Cleavage and Polyadenylation Specificity Factor (CPSF) complex > component Pfs2/FY (1):
- Solyc08g067040.4

RNA processing > RNA 3'-end processing > mRNA polyadenylation > Cleavage and Polyadenylation Specificity Factor (CPSF) complex > ubiquitin ligase component PQT3/MPE1 (3):
Solyc01g110950.3, Solyc03g025260.1, Solyc10g083150.3

RNA processing > RNA 3'-end processing > mRNA polyadenylation > Cleavage and Polyadenylation Specificity Factor (CPSF) complex > component Symplekin/Pta1 (4):
- Solyc04g076900.2
- Solyc04g076910.3
- Solyc09g005330.3
- Solyc09g005340.3
